A KEGG organism pathway
Organism: Pan paniscus (bonobo) (Eukaryotes > Animals > Mammals > Primates)
The steps and any description are KEGG's general ones. This genome's genes are matched to them by orthology.

[Interactions and regulation (reference wiring, genes placed by orthology)]
- HGS binds TSG101.
- PPIA group (PPIA, 100968508 [PPIA], 100969161 [PPIA], 100969281 [PPIA], 100969717 [PPIA], 100970939 [PPIA], 100971277 [PPIA], 100971811 [PPIA], 100973301 [PPIA], 100974954 [PPIA], 100974980 [PPIA], 100980117 [PPIA], 100980370 [PPIA], 100980727 [PPIA], 100981722 [PPIA], 100983955 [PPIA], 100986066 [PPIA], 100989669 [PPIA], 100993535 [PPIA], 100994519 [PPIA], 106634434 [PPIA], 106634869 [PPIA], 117974837 [PPIA], 117974949 [PPIA], 117976041 [PPIA], 117977133 [PPIA], 117978933 [PPIA], 129394926 [PPIA], 129396555 [PPIA], 134728579 [PPIA], 134729452 [PPIA]) binds TNPO3.
- TNPO3 binds CPSF7/CPSF6.
- CPSF7/CPSF6 binds TNPO3.
- TNPO3 binds PPIA group.
- RAN group (RAN, 100988742 [RAN], 117975609 [RAN], 117975697 [RAN]) binds XPO1.
- AFF4 binds CDK9, CCNT1/CCNT2, ELL/ELL3/ELL2 and MLLT1/MLLT3.
- CDK9 phosphorylates NELFA group (NELFA, NELFB, NELFCD, NELFE) and SUPT4H1/SUPT5H.

[Genes]
- FURIN (100978848): furin [K01349; EC 3.4.21.75]
- CDK9 (100994414): cyclin-dependent kinase 9 [K02211; EC 2.7.11.22, 2.7.11.23]
- 100968508: peptidyl-prolyl cis-trans isomerase A-like [K03767; EC 5.2.1.8]
- 100969161: peptidyl-prolyl cis-trans isomerase A-like [K03767; EC 5.2.1.8]
- 100969281: peptidyl-prolyl cis-trans isomerase A-like [K03767; EC 5.2.1.8]
- 100969717: peptidyl-prolyl cis-trans isomerase A-like [K03767; EC 5.2.1.8]
- 100970939: peptidyl-prolyl cis-trans isomerase A [K03767; EC 5.2.1.8]
- 100971277: peptidyl-prolyl cis-trans isomerase A-like [K03767; EC 5.2.1.8]
- 100971811: peptidyl-prolyl cis-trans isomerase A-like [K03767; EC 5.2.1.8]
- PPIA (100973085): peptidyl-prolyl cis-trans isomerase A [K03767; EC 5.2.1.8]
- 100973301: peptidyl-prolyl cis-trans isomerase A-like [K03767; EC 5.2.1.8]
- 100974954: peptidyl-prolyl cis-trans isomerase A-like 4C [K03767; EC 5.2.1.8]
- 100974980: peptidyl-prolyl cis-trans isomerase A-like [K03767; EC 5.2.1.8]
- 100980117: peptidyl-prolyl cis-trans isomerase A-like [K03767; EC 5.2.1.8]
- 100980370: peptidyl-prolyl cis-trans isomerase A-like [K03767; EC 5.2.1.8]
- 100980727: peptidyl-prolyl cis-trans isomerase A [K03767; EC 5.2.1.8]
- 100981722: peptidyl-prolyl cis-trans isomerase A-like [K03767; EC 5.2.1.8]
- 100983955: peptidyl-prolyl cis-trans isomerase A-like [K03767; EC 5.2.1.8]
- 100986066: peptidyl-prolyl cis-trans isomerase A-like [K03767; EC 5.2.1.8]
- 100989669: peptidyl-prolyl cis-trans isomerase A-like [K03767; EC 5.2.1.8]
- 100993535: peptidyl-prolyl cis-trans isomerase A-like [K03767; EC 5.2.1.8]
- 100994519: peptidyl-prolyl cis-trans isomerase A-like [K03767; EC 5.2.1.8]
- 106634434: peptidyl-prolyl cis-trans isomerase A [K03767; EC 5.2.1.8]
- 106634869: peptidyl-prolyl cis-trans isomerase A-like [K03767; EC 5.2.1.8]
- 117974837: LOW QUALITY PROTEIN: peptidyl-prolyl cis-trans isomerase A [K03767; EC 5.2.1.8]
- 117974949: peptidyl-prolyl cis-trans isomerase A-like 4C [K03767; EC 5.2.1.8]
- 117976041: peptidyl-prolyl cis-trans isomerase A-like [K03767; EC 5.2.1.8]
- 117977133: peptidyl-prolyl cis-trans isomerase A-like [K03767; EC 5.2.1.8]
- 117978933: peptidyl-prolyl cis-trans isomerase A-like 4A [K03767; EC 5.2.1.8]
- 129394926: peptidyl-prolyl cis-trans isomerase A-like [K03767; EC 5.2.1.8]
- 129396555: peptidyl-prolyl cis-trans isomerase A [K03767; EC 5.2.1.8]
- 134728579: peptidyl-prolyl cis-trans isomerase A-like [K03767; EC 5.2.1.8]
- 134729452: peptidyl-prolyl cis-trans isomerase A-like [K03767; EC 5.2.1.8]
- CCR5 (100970679): C-C chemokine receptor type 5 [K04180]
- CXCR4 (100968161): C-X-C chemokine receptor type 4 isoform X1 [K04189]
- EP300 (100983185): histone acetyltransferase p300 isoform X2 [K04498; EC 2.3.1.48]
- CREBBP (100984888): CREB-binding protein isoform X3 [K04498; EC 2.3.1.48]
- KAT2B (100979198): histone acetyltransferase KAT2B isoform X1 [K06062; EC 2.3.1.48]
- KAT2A (100984656): histone acetyltransferase KAT2A isoform X2 [K06062; EC 2.3.1.48]
- CD4 (100970574): T-cell surface glycoprotein CD4 [K06454]
- BST2 (100986008): bone marrow stromal antigen 2 [K06731]
- RAN (100976346): GTP-binding nuclear protein Ran isoform X1 [K07936]
- 100988742: GTP-binding nuclear protein Ran [K07936]
- 117975609: GTP-binding nuclear protein Ran-like [K07936]
- 117975697: GTP-binding nuclear protein Ran [K07936]
- PIN1 (100970023): peptidyl-prolyl cis-trans isomerase NIMA-interacting 1 isoform X1 [K09578; EC 5.2.1.8]
- MAP1B (100973477): microtubule-associated protein 1B isoform X1 [K10429]
- MAP1A (100974802): microtubule-associated protein 1A isoform X2 [K10429]
- MAP1S (100981086): microtubule-associated protein 1S isoform X1 [K10429]
- TRIM5 (100984455): tripartite motif-containing protein 5 isoform X1 [K10648; EC 2.3.2.27]
- SMARCB1 (100996114): SWI/SNF-related matrix-associated actin-dependent regulator of chromatin subfamily B member 1 isoform X4 [K11648]
- 100989340: E3 SUMO-protein ligase RanBP2 isoform X1 [K12172; EC 2.3.2.-]
- HGS (100995389): hepatocyte growth factor-regulated tyrosine kinase substrate isoform X2 [K12182]
- TSG101 (100989708): tumor susceptibility gene 101 protein isoform X2 [K12183]
- CHMP4B (100983754): charged multivesicular body protein 4b [K12194]
- 100987547: putative charged multivesicular body protein 4B-like protein CHMP4BP1 [K12194]
- CHMP4A (103782671): charged multivesicular body protein 4a [K12194]
- CHMP6 (100984312): charged multivesicular body protein 6 isoform X2 [K12195]
- VPS4A (100979126): vacuolar protein sorting-associated protein 4A [K12196]
- VPS4B (100985727): vacuolar protein sorting-associated protein 4B isoform X1 [K12196]
- PDCD6IP (100976964): programmed cell death 6-interacting protein isoform X1 [K12200]
- XPO1 (100970411): exportin-1 [K14290]
- NUP153 (100993394): nuclear pore complex protein Nup153 isoform X1 [K14296]
- CPSF7 (100976540): cleavage and polyadenylation specificity factor subunit 7 isoform X1 [K14398]
- CPSF6 (100981252): cleavage and polyadenylation specificity factor subunit 6 isoform X1 [K14398]
- MX1 (100988065): interferon-induced GTP-binding protein Mx1 [K14754]
- MX2 (100989395): interferon-induced GTP-binding protein Mx2 [K14754]
- SUPT4H1 (100991174): transcription elongation factor SPT4 [K15171]
- SUPT5H (100971883): transcription elongation factor SPT5 isoform X1 [K15172]
- NELFA (100993684): negative elongation factor A isoform X3 [K15179]
- NELFB (100991738): negative elongation factor B [K15180]
- NELFCD (100968321): negative elongation factor C/D isoform X1 [K15181]
- NELFE (100989118): negative elongation factor E isoform X1 [K15182]
- ELL (100974897): RNA polymerase II elongation factor ELL [K15183]
- ELL3 (100988220): RNA polymerase II elongation factor ELL3 isoform X1 [K15183]
- ELL2 (100989162): RNA polymerase II elongation factor ELL2 [K15183]
- AFF4 (100986081): AF4/FMR2 family member 4 isoform X1 [K15185]
- MLLT1 (100980771): protein ENL isoform X1 [K15187]
- MLLT3 (100994816): protein AF-9 isoform X2 [K15187]
- CCNT1 (100990215): cyclin-T1 isoform X1 [K15188]
- CCNT2 (100990651): cyclin-T2 isoform X1 [K15188]
- TNPO3 (100989333): transportin-3 isoform X1 [K15436]
- BICD1 (100974530): protein bicaudal D homolog 1 isoform X7 [K18739]
- BICD2 (100979874): protein bicaudal D homolog 2 isoform X4 [K18739]
- APOBEC3B (100971498): DNA dC->dU-editing enzyme APOBEC-3B [K18750; EC 3.5.4.-]
- APOBEC3G (100982453): DNA dC->dU-editing enzyme APOBEC-3G isoform X3 [K18750; EC 3.5.4.-]
- APOBEC3C (100983444): DNA dC->dU-editing enzyme APOBEC-3C isoform X1 [K18750; EC 3.5.4.-]
- APOBEC3H (100983664): DNA dC->dU-editing enzyme APOBEC-3H isoform X1 [K18750; EC 3.5.4.-]
- APOBEC3F (100990514): DNA dC->dU-editing enzyme APOBEC-3F isoform X1 [K18750; EC 3.5.4.-]
- APOBEC3A (117977490): DNA dC->dU-editing enzyme APOBEC-3A [K18750; EC 3.5.4.-]
- APOBEC3D (117977491): DNA dC->dU-editing enzyme APOBEC-3D isoform X1 [K18750; EC 3.5.4.-]
- SAMHD1 (100972586): deoxynucleoside triphosphate triphosphohydrolase SAMHD1 [K22544; EC 3.1.5.-]
- PSIP1 (100979736): PC4 and SFRS1-interacting protein isoform X1 [K25057]
- SERINC5 (100977600): serine incorporator 5 isoform X1 [K25655]
- SERINC3 (100978204): serine incorporator 3 isoform X1 [K25661]
- FEZ1 (100981993): fasciculation and elongation protein zeta-1 isoform X2 [K25663]
- MDFIC (100990639): MyoD family inhibitor domain-containing protein [K27688]

The pathway described above: Viral life cycle - HIV-1 - Pan paniscus (bonobo)
KEGG pathway pps03250
Class: Genetic Information Processing > Information processing in viruses
